One subsystem of Aory_draft (panAsp-GEM), a genome-scale metabolic model of Aspergillus oryzae: 47 reactions and 41 genes.

reaction | equation | compartment | EC | gene rule | PMID
Branched chain amino acid aminotransferase | 2-oxoglutarate + L-isoleucine <-> L-glutamate + 2-keto-3-methyl-valerate | mitochondrion | 2.6.1.42 | AO090010000514 and AO090102000204 and AO090102000473 and AO090103000018 and AO090103000286 | -
Branched chain amino acid aminotransferase | 2-oxoglutarate + L-valine <-> L-glutamate + (R)-3-methyl-2-oxobutanoate | mitochondrion | 2.6.1.42 | AO090010000514 and AO090102000204 and AO090102000473 and AO090103000018 and AO090103000286 | -
Branched chain amino acid aminotransferase | 2-oxoglutarate + L-leucine <-> L-glutamate + (2S)-2-isopropyl-3-oxosuccinate | mitochondrion | 2.6.1.42 | AO090010000514 and AO090102000204 and AO090102000473 and AO090103000018 and AO090103000286 | -
2-isopropylmalate synthase | acetyl-CoA + (R)-3-methyl-2-oxobutanoate -> CoA + 2-isopropylmalate | mitochondrion | 2.3.3.13 | AO090023000391 | -
3-isopropylmalate dehydrogenase | 2-isopropylmalate + NAD(+) -> NADH + (2S)-2-isopropyl-3-oxosuccinate | mitochondrion | 1.1.1.85 | AO090001000200 | -
3-isopropylmalate dehydrogenase | 2-isopropylmalate + NAD(+) -> NADH + (2S)-2-isopropyl-3-oxosuccinate | mitochondrion | 1.1.1.85 | AO090020000207 | -
Acetolactate synthase | 2-oxobutanoate + pyruvate -> acetohydroxybutyrate + CO2 | mitochondrion | 2.2.1.6 | AO090003000212 and AO090009000295 and AO090010000483 | -
Ketol-acid reductoisomerase | acetohydroxybutyrate + NADPH -> (R)-2,3-dihydroxy-3-methylbutanoate + NADP(+) | mitochondrion | 1.1.1.86 | AO090023000871 | -
Dihydroxy-acid dehydratase | (R)-2,3-dihydroxy-3-methylbutanoate -> 2-keto-3-methyl-valerate | mitochondrion | 4.2.1.9 | AO090012000623 | -
Dihydroxy-acid dehydratase | (R)-2,3-dihydroxy-3-methylbutanoate -> 2-keto-3-methyl-valerate | mitochondrion | 4.2.1.9 | AO090011000788 | -
Dihydroxy-acid dehydratase | (R)-2,3-dihydroxy-3-methylbutanoate -> 2-keto-3-methyl-valerate | mitochondrion | 4.2.1.9 | AO090009000557 | -
Dihydroxy-acid dehydratase | (R)-2,3-dihydroxy-3-methylbutanoate -> 2-keto-3-methyl-valerate | mitochondrion | 4.2.1.9 | AO090009000557 | -
Dihydroxy-acid dehydratase | (R)-2,3-dihydroxy-3-methylbutanoate -> 2-keto-3-methyl-valerate | mitochondrion | 4.2.1.9 | AO090009000557 | -
Acetolactate synthase | 2 pyruvate -> 2-acetolactate + CO2 | mitochondrion | 2.2.1.6 | AO090003000212 and AO090009000295 and AO090010000483 | -
Ketol-acid reductoisomerase | 2-acetolactate + NADPH -> (R)-3-hydroxy-3-methyl-2-oxobutanoate + NADP(+) | mitochondrion | 1.1.1.86 | AO090023000871 | -
Dihydroxy-acid dehydratase | (R)-3-hydroxy-3-methyl-2-oxobutanoate -> (R)-3-methyl-2-oxobutanoate | mitochondrion | 4.2.1.9 | AO090012000623 | -
Dihydroxy-acid dehydratase | (R)-3-hydroxy-3-methyl-2-oxobutanoate -> (R)-3-methyl-2-oxobutanoate | mitochondrion | 4.2.1.9 | AO090011000788 | -
Dihydroxy-acid dehydratase | (R)-3-hydroxy-3-methyl-2-oxobutanoate -> (R)-3-methyl-2-oxobutanoate | mitochondrion | 4.2.1.9 | AO090009000557 | -
Dihydroxy-acid dehydratase | (R)-3-hydroxy-3-methyl-2-oxobutanoate -> (R)-3-methyl-2-oxobutanoate | mitochondrion | 4.2.1.9 | AO090009000557 | -
Dihydroxy-acid dehydratase | (R)-3-hydroxy-3-methyl-2-oxobutanoate -> (R)-3-methyl-2-oxobutanoate | mitochondrion | 4.2.1.9 | AO090009000557 | -
3-isopropylmalate dehydratase | 3-isopropylmalate <-> 2-isopropylmalate | cytosol | 4.2.1.33 | AO090010000199 | -
3-isopropylmalate dehydratase | 2-isopropylmaleate <-> 2-isopropylmalate | cytosol | 4.2.1.33 | AO090010000199 | -
2-oxoisovalerate dehydrogenase complex | CoA + NAD(+) + (R)-3-methyl-2-oxobutanoate -> CO2 + isobutyryl-CoA + NADH | cytosol | 1.2.4.4, 1.8.1.4, 2.3.1.168 | AO090038000367 | -
2-oxoisovalerate dehydrogenase complex | CoA + NAD(+) + 2-keto-3-methyl-valerate -> CO2 + 2-methylbutanoyl-CoA + NADH | cytosol | 1.2.4.4, 1.8.1.4, 2.3.1.168 | AO090038000367 | -
Acyl-CoA dehydrogenase | 2-methylbutanoyl-CoA [cytosol] + FAD [mitochondrion] -> 2-methylcrotonoyl-CoA [cytosol] + FADH2 [mitochondrion] | several | 1.3.99.2 | AO090011000229 | -
Enoyl-CoA hydratase | H2O + 2-methylcrotonoyl-CoA -> 2-methyl-2-hydroxybutyryl-CoA | cytosol | 4.2.1.17 | AO090003001039 | -
3-hydroxyacyl-CoA dehydrogenase | 2-methyl-2-hydroxybutyryl-CoA + NAD(+) <-> 2-methylacetoacetyl-CoA + NADH | cytosol | 1.1.1.35 | AO090003000003 and AO090003000164 and AO090012000573 and AO090012000581 and AO090120000404 | -
3-ketoacyl-CoA thiolase | CoA + 2-methylacetoacetyl-CoA -> acetyl-CoA + propionyl-CoA | cytosol | 2.3.1.16 | AO090038000558 | -
3-ketoacyl-CoA thiolase | CoA + 2-methylacetoacetyl-CoA -> acetyl-CoA + propionyl-CoA | cytosol | 2.3.1.16 | AO090011000630 | -
3-ketoacyl-CoA thiolase | CoA + 2-methylacetoacetyl-CoA -> acetyl-CoA + propionyl-CoA | cytosol | 2.3.1.16 | AO090011000630 | -
3-ketoacyl-CoA thiolase | CoA + 2-methylacetoacetyl-CoA -> acetyl-CoA + propionyl-CoA | cytosol | 2.3.1.16 | AO090010000261 | -
2-oxoisovalerate dehydrogenase complex | CoA + NAD(+) + (2S)-2-isopropyl-3-oxosuccinate -> CO2 + 3-isovaleryl-CoA + NADH | cytosol | 1.2.4.4, 1.8.1.4, 2.3.1.168 | AO090038000367 | -
Isovaleryl-CoA dehydrogenase | FAD + 3-isovaleryl-CoA -> FADH2 + 2-methylbut-2-enoyl-CoA | mitochondrion | 1.3.99.10 | AO090026000840 | -
Methylcrotonoyl-CoA carboxylase | ATP + HCO3 + 2-methylbut-2-enoyl-CoA -> ADP + trans-3-methylglutaconyl-CoA + phosphate | mitochondrion | 6.4.1.4 | AO090010000473 and AO090012000450 | -
Methylglutaconyl-CoA hydratase | H2O + trans-3-methylglutaconyl-CoA <-> (S)-3-hydroxy-3-methylglutaryl-CoA | mitochondrion | 4.2.1.18 | AO090005000789 | -
3-hydroxymethyl-3-methylglutaryl-Coenzyme A lyase | (S)-3-hydroxy-3-methylglutaryl-CoA -> acetyl-CoA + acetoacetate | mitochondrion | 4.1.3.4 | AO090011000855 | -
3-hydroxymethyl-3-methylglutaryl-Coenzyme A lyase | (S)-3-hydroxy-3-methylglutaryl-CoA -> acetyl-CoA + acetoacetate | mitochondrion | 4.1.3.4 | AO090103000020 | -
Enoyl-CoA hydratase | H2O + 2-methylbut-2-enoyl-CoA -> 3-hydroxy-2-methylpropanoyl-CoA | mitochondrion | 4.2.1.17 | AO090003001039 | -
3-hydroxyisobutyryl-CoA hydrolase | H2O + 3-hydroxy-2-methylpropanoyl-CoA -> CoA + 3-hydroxy-2-methylpropanoate | mitochondrion | 3.1.2.4 | AO090005001405 | -
3-hydroxyisobutyrate dehydrogenase | 3-hydroxy-2-methylpropanoate + NAD(+) <-> 3-oxo-2-methylpropanoate + NADH | mitochondrion | 1.1.1.31 | AO090001000214 | -
Methylmalonate-semialdehyde dehydrogenase | CoA + 3-oxo-2-methylpropanoate + NAD(+) -> CO2 + NADH + propionyl-CoA | mitochondrion | 1.2.1.27 | AO090012000697 | -
Acyl-CoA dehydrogenase | FAD + isobutyryl-CoA -> FADH2 + 2-methylbut-2-enoyl-CoA | mitochondrion | 1.3.99.2 | AO090011000229 | -
Isoleucyl-tRNA synthetase | ATP + L-isoleucine + transfer RNA -> AMP + L-isoleucyl-tRNA(Ile) + diphosphate | cytosol | 6.1.1.5 | AO090003000417 | -
Isoleucyl-tRNA synthetase | ATP + L-isoleucine + transfer RNA -> AMP + L-isoleucyl-tRNA(Ile) + diphosphate | mitochondrion | 6.1.1.5 | AO090012000528 | -
Valyl-tRNA synthetase | ATP + transfer RNA + L-valine -> AMP + L-valyl-tRNA(Val) + diphosphate | cytosol | 6.1.1.9 | AO090026000011 | -
Leucyl-tRNA synthetase | ATP + L-leucine + transfer RNA -> AMP + L-leucyl-tRNA(Leu) + diphosphate | cytosol | 6.1.1.4 | AO090001000641 | -
Leucyl-tRNA synthetase | ATP + L-leucine + transfer RNA -> AMP + L-leucyl-tRNA(Leu) + diphosphate | cytosol | 6.1.1.4 | AO090005000672 | -

Subsystem: Valine, leucine and isoleucine metabolism (Branched-chain amino acids)